Pathway: One carbon pool by folate - Pseudoalteromonas luteoviolacea
KEGG pathway plz00670
Organism: Pseudoalteromonas luteoviolacea (Prokaryotes > Bacteria > other Gammaproteobacteria > Pseudoalteromonas)
Genes are placed on KEGG's reference pathway by orthology. The organism may not use every step.
Class: Metabolism > Metabolism of cofactors and vitamins

C1-unit interconversion, prokaryotes (module M00140, partly present):
Step 1: Tetrahydrofolate <=> 5,10-Methylenetetrahydrofolate. 5,10-Methylenetetrahydrofolate + Glycine + H2O <=> Tetrahydrofolate + L-Serine (R00945, EC 2.1.2.1). Catalysed by glycine hydroxymethyltransferase: glyA (S4054249_05460).
Step 2: 5,10-Methylenetetrahydrofolate <=> 5,10-Methenyltetrahydrofolate. 5,10-Methylenetetrahydrofolate + NADP+ <=> 5,10-Methenyltetrahydrofolate + NADPH (R01220, EC 1.5.1.5). Catalysed by methylenetetrahydrofolate dehydrogenase (NADP+) / methenyltetrahydrofolate cyclohydrolase: S4054249_16955.
Step 3: 5,10-Methenyltetrahydrofolate <=> 10-Formyltetrahydrofolate. 5,10-Methenyltetrahydrofolate + H2O <=> 10-Formyltetrahydrofolate + H+ (R01655, EC 3.5.4.9). Catalysed by methylenetetrahydrofolate dehydrogenase (NADP+) / methenyltetrahydrofolate cyclohydrolase: S4054249_16955.
Step 4: 10-Formyltetrahydrofolate <=> Tetrahydrofolate. Reaction R00943. No gene is listed for this step.

Further reactions:
5-Methyltetrahydrofolate <=> Tetrahydrofolate. 5-Methyltetrahydrofolate + L-Homocysteine <=> Tetrahydrofolate + L-Methionine (R00946, EC 2.1.1.13). Catalysed by 5-methyltetrahydrofolate--homocysteine methyltransferase: S4054249_16390.
Tetrahydrofolate <=> 5,10-Methylenetetrahydrofolate. [Protein]-S8-aminomethyldihydrolipoyllysine + Tetrahydrofolate <=> Dihydrolipoylprotein + 5,10-Methylenetetrahydrofolate + Ammonia (R04125, EC 2.1.2.10). Catalysed by glycine cleavage system T protein (aminomethyltransferase): gcvT (S4054249_02575).
5,10-Methylenetetrahydrofolate <=> Dihydrofolate. dUMP + 5,10-Methylenetetrahydrofolate <=> Dihydrofolate + dTMP (R02101, EC 2.1.1.45). Catalysed by thymidylate synthase: S4054249_16755.
Dihydrofolate <=> Tetrahydrofolate. Tetrahydrofolate + NAD+ <=> Dihydrofolate + NADH + H+ (R00936, EC 1.5.1.3). Catalysed by dihydrofolate reductase: S4054249_03310; dihydromonapterin reductase / dihydrofolate reductase: S4054249_20255.
Dihydrofolate <=> Tetrahydrofolate. Tetrahydrofolate + NADP+ <=> Dihydrofolate + NADPH + H+ (R00939, EC 1.5.1.3). Catalysed by dihydrofolate reductase: S4054249_03310; dihydromonapterin reductase / dihydrofolate reductase: S4054249_20255.
5,10-Methenyltetrahydrofolate => Folinic acid. Folinic acid <=> 5,10-Methenyltetrahydrofolate + H2O (R02300, EC 2.1.2.10). Catalysed by glycine cleavage system T protein (aminomethyltransferase): gcvT.
Folinic acid => 5,10-Methenyltetrahydrofolate. ATP + Folinic acid + H+ <=> ADP + Orthophosphate + 5,10-Methenyltetrahydrofolate (R02301, EC 6.3.3.2). Catalysed by 5-formyltetrahydrofolate cyclo-ligase: S4054249_04880.
5,10-Methenyltetrahydrofolate => Tetrahydrofolate. 5'-Phosphoribosylglycinamide + 5,10-Methenyltetrahydrofolate + H2O <=> 5'-Phosphoribosyl-N-formylglycinamide + Tetrahydrofolate (R04326, EC 2.1.2.2). Catalysed by phosphoribosylglycinamide formyltransferase 1: purN (S4054249_14390).
10-Formyltetrahydrofolate => Tetrahydrofolate. 10-Formyltetrahydrofolate + H2O <=> Formate + Tetrahydrofolate (R00944, EC 3.5.1.10). Catalysed by formyltetrahydrofolate deformylase: S4054249_03715.
10-Formyltetrahydrofolate => Tetrahydrofolate. L-Methionyl-tRNA + 10-Formyltetrahydrofolate <=> Tetrahydrofolate + N-Formylmethionyl-tRNA (R03940, EC 2.1.2.9). Catalysed by methionyl-tRNA formyltransferase: S4054249_18565, S4054249_18555, fmt (S4054249_00090), S4054249_21380.
10-Formyltetrahydrofolate <=> Tetrahydrofolate. 10-Formyltetrahydrofolate + 5'-Phosphoribosylglycinamide <=> Tetrahydrofolate + 5'-Phosphoribosyl-N-formylglycinamide (R04325, EC 2.1.2.2). Catalysed by phosphoribosylglycinamide formyltransferase 1: purN.
10-Formyltetrahydrofolate <=> Tetrahydrofolate. 10-Formyltetrahydrofolate + 1-(5'-Phosphoribosyl)-5-amino-4-imidazolecarboxamide <=> Tetrahydrofolate + 1-(5'-Phosphoribosyl)-5-formamido-4-imidazolecarboxamide (R04560, EC 2.1.2.3). Catalysed by phosphoribosylaminoimidazolecarboxamide formyltransferase / IMP cyclohydrolase: purH (S4054249_18070).
Folate => Tetrahydrofolate. Tetrahydrofolate + 2 NAD+ <=> Folate + 2 NADH + 2 H+ (R00937, EC 1.5.1.3). Catalysed by dihydrofolate reductase: S4054249_03310.
Folate => Tetrahydrofolate. Tetrahydrofolate + 2 NADP+ <=> Folate + 2 NADPH + 2 H+ (R00940, EC 1.5.1.3). Catalysed by dihydrofolate reductase: S4054249_03310.
Folate <=> Dihydrofolate. Dihydrofolate + NAD+ <=> Folate + NADH + H+ (R02235, EC 1.5.1.3). Catalysed by dihydrofolate reductase: S4054249_03310.
Folate <=> Dihydrofolate. Dihydrofolate + NADP+ <=> Folate + NADPH + H+ (R02236, EC 1.5.1.3). Catalysed by dihydrofolate reductase: S4054249_03310.

Modules complete in this genome:
Tetrahydrofolate biosynthesis, GTP => THF (M00126)
Glycine cleavage system (M00621)
